Homologous recombination - Actinomyces respiraculi
KEGG pathway arep03440
Organism: Actinomyces respiraculi (Prokaryotes > Bacteria > Actinomycetota > Actinomyces)
Genes are placed on KEGG's reference pathway by orthology. The organism may not use every step.
Class: Genetic Information Processing > Replication and repair

Homologous recombination (HR) is essential for the accurate repair of DNA double-strand breaks (DSBs), potentially lethal lesions. HR takes place in the late S-G2 phase of the cell cycle and involves the generation of a single-stranded region of DNA, followed by strand invasion, formation of a Holliday junction, DNA synthesis using the intact strand as a template, branch migration and resolution. It is investigated that RecA/Rad51 family proteins play a central role. The breast cancer susceptibility protein Brca2 and the RecQ helicase BLM (Bloom syndrome mutated) are tumor suppressors that maintain genome integrity, at least in part, through HR.

## Genes
- ID810_04930: polyribonucleotide nucleotidyltransferase [K00962; EC 2.7.7.8]
- ruvC (ID810_05855): crossover junction endodeoxyribonuclease RuvC [K01159; EC 3.1.21.10]
- dnaB (ID810_11980): replicative DNA helicase [K02314; EC 5.6.2.3]
- ID810_05550: DNA primase [K02316; EC 2.7.7.101]
- polA (ID810_06640): DNA polymerase I [K02335; EC 2.7.7.7]
- dnaE (ID810_05100): DNA polymerase III subunit alpha [K02337; EC 2.7.7.7]
- dnaN (ID810_00010): DNA polymerase III subunit beta [K02338; EC 2.7.7.7]
- holA (ID810_07440): DNA polymerase III subunit delta [K02340; EC 2.7.7.7]
- ID810_11360: DNA polymerase III subunit delta' [K02341; EC 2.7.7.7]
- ID810_06945: DEDD exonuclease domain-containing protein [K02342; EC 2.7.7.7]
- ID810_09220: DNA polymerase III subunit epsilon [K02342; EC 2.7.7.7]
- ID810_10815: 3'-5' exonuclease [K02342; EC 2.7.7.7]
- ID810_11745: DNA polymerase III subunit gamma and tau [K02343; EC 2.7.7.7]
- sbcD (ID810_02515): DNA repair protein SbcD/Mre11 [K03547]
- ruvB (ID810_05865): Holliday junction branch migration DNA helicase RuvB [K03551; EC 5.6.2.4]
- recA (ID810_08350): recombination protein RecA [K03553]
- recO (ID810_07155): DNA repair protein RecO (recombination protein O) [K03584]
- recF (ID810_00015): DNA replication and repair protein RecF [K03629]
- recN (ID810_05370): DNA repair protein RecN (Recombination protein N) [K03631]
- ID810_05160: RecQ family ATP-dependent DNA helicase [K03654; EC 5.6.2.4]
- ID810_00355: putative DNA binding domain-containing protein [K03655; EC 5.6.2.4]
- ID810_00370: putative DNA binding domain-containing protein [K03655; EC 5.6.2.4]
- ID810_07955: ATP-dependent DNA helicase RecG [K03655; EC 5.6.2.4]
- ID810_09110: putative DNA binding domain-containing protein [K03655; EC 5.6.2.4]
- ID810_03075: UvrD-helicase domain-containing protein [K03657; EC 5.6.2.4]
- ID810_03385: ATP-dependent DNA helicase UvrD2 [K03657; EC 5.6.2.4]
- ID810_04155: ATP-dependent helicase [K03657; EC 5.6.2.4]
- ID810_06090: primosomal protein N' [K04066; EC 5.6.2.4]
- recR (ID810_11740): recombination protein RecR [K06187]
